Pathway: Pyruvate metabolism - Methanococcus maripaludis OS7
KEGG pathway mmao00620
Organism: Methanococcus maripaludis OS7 (Prokaryotes > Archaea > Methanobacteriota > Methanococcus)
Genes are placed on KEGG's reference pathway by orthology. The organism may not use every step.
Class: Metabolism > Carbohydrate metabolism

[Reactions]
  Pyruvate <=> Acetyl-CoA. 2 Reduced ferredoxin + Acetyl-CoA + CO2 + 2 H+ <=> 2 Oxidized ferredoxin + Pyruvate + CoA (R01196, EC 1.2.7.1, 1.2.7.11). Catalysed by pyruvate ferredoxin oxidoreductase alpha subunit: porA (MMOS7_16110); pyruvate ferredoxin oxidoreductase beta subunit: porB (MMOS7_16100); pyruvate ferredoxin oxidoreductase delta subunit: MMOS7_14150, porC (MMOS7_16120); pyruvate ferredoxin oxidoreductase gamma subunit: porD (MMOS7_16130); 2-oxoglutarate/2-oxoacid ferredoxin oxidoreductase subunit alpha: MMOS7_00030, korA (MMOS7_03400); 2-oxoglutarate/2-oxoacid ferredoxin oxidoreductase subunit beta: korB (MMOS7_03390), MMOS7_14200.
  Enzyme N6-(dihydrolipoyl)lysine <=> Enzyme N6-(lipoyl)lysine. Enzyme N6-(dihydrolipoyl)lysine + NAD+ <=> Enzyme N6-(lipoyl)lysine + NADH + H+ (R07618, EC 1.8.1.4). Catalysed by dihydrolipoyl dehydrogenase: MMOS7_14360.
  Oxaloacetate <=> (S)-Malate. (S)-Malate + NAD+ <=> Oxaloacetate + NADH + H+ (R00342, EC 1.1.1.37). Catalysed by malate dehydrogenase: mdh (MMOS7_06910).
  Pyruvate <=> Phosphoenolpyruvate. ATP + Pyruvate + H2O <=> AMP + Phosphoenolpyruvate + Orthophosphate (R00199, EC 2.7.9.2). Catalysed by pyruvate, water dikinase: ppsA (MMOS7_12010).
  Phosphoenolpyruvate => Pyruvate. ATP + Pyruvate <=> ADP + Phosphoenolpyruvate (R00200, EC 2.7.1.40). Catalysed by pyruvate kinase: pyk (MMOS7_17180).
  Acetate <=> Acetyl-CoA. ATP + Acetate + CoA <=> ADP + Acetyl-CoA + Orthophosphate (R00229, EC 6.2.1.13). Catalysed by acetate---CoA ligase (ADP-forming): acd (MMOS7_02860).
  Acetate <=> Acetyl adenylate. ATP + Acetate <=> Diphosphate + Acetyl adenylate (R00316, EC 6.2.1.1). Catalysed by acetyl-CoA synthetase: acsA (MMOS7_01790), MMOS7_13810.
  Acetyl adenylate <=> Acetyl-CoA. Acetyl adenylate + CoA <=> AMP + Acetyl-CoA (R00236, EC 6.2.1.1). Catalysed by acetyl-CoA synthetase: acsA, MMOS7_13810.
  Acetyl-CoA => Acetoacetyl-CoA. 2 Acetyl-CoA <=> CoA + Acetoacetyl-CoA (R00238, EC 2.3.1.9). Catalysed by acetyl-CoA C-acetyltransferase: MMOS7_13200.
  Acetyl-CoA => (R)-2-Hydroxybutane-1,2,4-tricarboxylate. Acetyl-CoA + H2O + 2-Oxoglutarate <=> (R)-2-Hydroxybutane-1,2,4-tricarboxylate + CoA (R00271, EC 2.3.3.14). Catalysed by methanogen homocitrate synthase: cimA (MMOS7_01840).
  Pyruvate => Oxaloacetate. ATP + Pyruvate + HCO3- <=> ADP + Orthophosphate + Oxaloacetate (R00344, EC 6.4.1.1). Catalysed by pyruvate carboxylase subunit A: pycA (MMOS7_03750); pyruvate carboxylase subunit B: pycB (MMOS7_03740).
  Acetyl-CoA => alpha-Isopropylmalate. alpha-Isopropylmalate + CoA <=> Acetyl-CoA + 3-Methyl-2-oxobutanoic acid + H2O (R01213, EC 2.3.3.13). Catalysed by 2-isopropylmalate synthase: leuA (MMOS7_11720).
  Phosphoenolpyruvate => Pyruvate. Nucleoside triphosphate + Pyruvate <=> NDP + Phosphoenolpyruvate (R02320, EC 2.7.1.40). Catalysed by pyruvate kinase: pyk.
  (S)-Malate <=> Fumarate. (S)-Malate <=> Fumarate + H2O (R01082, EC 4.2.1.2). Catalysed by fumarate hydratase subunit alpha: ttdA (MMOS7_01610); fumarate hydratase subunit beta: ttdB (MMOS7_16580).
  Ethanol <=> Acetaldehyde. Ethanol + NAD+ <=> Acetaldehyde + NADH + H+ (R00754, EC 1.1.1.1). Catalysed by alcohol dehydrogenase: MMOS7_08580.
  (S)-Lactaldehyde => (S)-Lactate. (S)-Lactaldehyde + NAD+ + H2O <=> (S)-Lactate + NADH + H+ (R01446, EC 1.2.1.22). Catalysed by lactaldehyde dehydrogenase: MMOS7_15930.

[Modules complete in this genome]
  Pyruvate oxidation, pyruvate => acetyl-CoA (M00307)
